Organism: Drosophila melanogaster

Inferred computationally, by protein orthology, from the curated human pathway; names of forms and residue numbers follow that pathway's proteins.

Steps (the source gives no order):

Step 1. Association of phospho-L13a with GAIT element of Ceruloplasmin mRNA
Reaction: 43S: Ceruloplasmin mRNA:eIF4F:eIF4B:eIF4H:PABP + phospho-RpL13A -> phospho-L13a associated wth the 3' UTR GAIT element of ceruloplasmin mRNA within the translation initiation complex
Compartment: cytosol
Where:
  43S: Ceruloplasmin mRNA:eIF4F:eIF4B:eIF4H:PABP = complex of 43S complex, eIF4H1, Ghost homologue of Ceruloplasmin mRNA, eIF4F, Ghost homologue of EIF4B, Homologues of PABPC1
  43S complex = complex of eIF3 subunits complex, eIF1A, 40S ribosomal complex, ternary complex
  eIF3 subunits complex = complex of EIF3A, eIF3g1, EIF3C, eIF3f1, EIF3H, EIF3E, EIF3L, EIF3B, EIF3K, EIF3J, EIF3I, EIF3M, eIF3d1
  40S ribosomal complex = complex of Homologues of RPS14, RPS6, RpS10b, RPS3A, sta, RPS23, RPS11, RPS17, Homologues of RPS5, RPS9, RPS2(1-293), RPS3, RPS25, RpS28b, Ghost homologue of 18S rRNA, RPS18, RpL40(77-156), RPS16, RPS24, RpS4, RPS13, RPS29, RPS7, RPS12, RPS20, RPS8, RpS15Aa, Ghost homologue of FAU, RPS27, RpS19a, RPS15, RPS21, RPS26
  Homologues of RPS14 = any of RpS14a, RpS14b
  Homologues of RPS5 = any of RpS5a, RpS5b
  ternary complex = complex of Met-tRNAi, eIF2:GTP
  eIF2:GTP = complex of EIF2S1:EIF2S2:EIF2S3, GTP
  EIF2S1:EIF2S2:EIF2S3 = complex of eIF2beta, eIF2alpha, EIF2S3 (eIF2gamma)
  eIF4F = complex of EIF4E (eIF4E1), EIF4G1, eIF4A subunits complex
  eIF4A subunits complex = complex of EIF4A1, EIF4A2
  Homologues of PABPC1 = any of pAbp, PABPC1 (CG4612)
  phospho-RpL13A: with phosphorylated residue
  phospho-L13a associated wth the 3' UTR GAIT element of ceruloplasmin mRNA within the translation initiation complex = complex of 43S: Ceruloplasmin mRNA:eIF4F:eIF4B:eIF4H:PABP, phospho-RpL13A
PMID: 14567916, 12588972
Follows, from another pathway: Formation of translation initiation complexes yielding circularized Ceruloplasmin mRNA in a 'closed-loop' conformation

Step 2. Dissociation of L13a from the 60s ribosomal subunit
Reaction: 60S ribosomal complex -> 60s ribosomal complex lacking L13a subunit + RPL13A
Compartment: cytosol
Where:
  60S ribosomal complex = complex of RPL6, RPL30, Ghost homologue of RPL34, RPL23, RPL15, RPL32, Ghost homologue of RPL37A, RPL7A, RPL36, RPLP2, Ghost homologue of 28S rRNA, RPL29, RPL4, Ghost homologue of 5.8S rRNA, RPL14, RPL31, Ubi-p5E(77-128), RPL27A, RPL9, RPL26, RPL17, RPL27, RpL10Ab, RPL13A, RPL7, RPL5, RPL22,RPL22L1, RPL36A, RPL35, RPL37 (RpL37-1), RPL28, Ghost homologue of RPL41, RPL12, RPL11, RPL38, RPL3, RPL8, RPL18, RPL10, RPL13, RPL23A, RPLP0, RPL21, RPL18A, RPL19, RPL24, Ghost homologue of 5S rRNA, RPLP1, RPL35A, RPL39
  RPL22,RPL22L1 = any of RPL22, Homologues of RPL22L1
  Homologues of RPL22L1 = any of RpL22, RpL22-like
  60s ribosomal complex lacking L13a subunit = complex of RPL6, RPL30, Ghost homologue of RPL34, RPL23, RPL15, RPL32, Ghost homologue of RPL37A, RPL7A, RPL36, RPLP2, Ghost homologue of 28S rRNA, RPL29, RPL4, Ghost homologue of 5.8S rRNA, RPL14, RPL31, Ubi-p5E(77-128), RPL27A, RPL9, RPL26, RPL17, RPL27, RpL10Ab, RPL7, RPL5, RPL22,RPL22L1, RPL36A, RPL35, RPL37 (RpL37-1), RPL28, Ghost homologue of RPL41, RPL12, RPL11, RPL38, RPL3, RPL8, RPL18, RPL10, RPL13, RPL23A, RPLP0, RPL21, RPL18A, RPL19, RPL24, Ghost homologue of 5S rRNA, RPLP1, RPL35A, RPL39
PMID: 14567916

Participating genes (101): CG4612, RpL10, RpL10Ab, RpL11, RpL12, RpL13, RpL13A, RpL14, RpL15, RpL17, RpL18, RpL18A, RpL19, RpL21, RpL22, RpL22-like, RpL23, RpL23A, RpL24, RpL26, RpL27, RpL27A, RpL28, RpL29, RpL3, RpL30, RpL31, RpL32, RpL35, RpL35A, RpL36, RpL36A, RpL37-1, RpL38, RpL39, RpL4, RpL40, RpL5, RpL6, RpL7, RpL7A, RpL8, RpL9, RpLP0, RpLP1, RpLP2, RpS10b, RpS11, RpS12, RpS13, RpS14a, RpS14b, RpS15, RpS15Aa, RpS16, RpS17, RpS18, RpS19a, RpS2, RpS20, RpS21, RpS23, RpS24, RpS25, RpS26, RpS27, RpS28b, RpS29, RpS3, RpS3A, RpS4, RpS5a, RpS5b, RpS6, RpS7, RpS8, RpS9, Ubi-p5E, eIF1A, eIF2alpha, eIF2beta, eIF2gamma, eIF3a, eIF3b, eIF3c, eIF3d1, eIF3e, eIF3f1, eIF3g1, eIF3h, eIF3i, eIF3j, eIF3k, eIF3l, eIF3m, eIF4A, eIF4E1, eIF4G1, eIF4H1, pAbp, sta

These steps make up the pathway: L13a-mediated translational silencing of Ceruloplasmin expression
Reactome R-DME-156827

Parent pathway: Eukaryotic Translation Initiation

PMID: 9257859, 14567916, 12588972, 11533233